L-valine degradation in Corynebacterium camporealensis

Class: Amino-acid degradation. Proteins placed by automatic annotation (unreviewed entries).

Member: 3-hydroxyisobutyrate dehydrogenase (EC 1.1.1.31). Genes: mmsB (UL81_04060, A0A0F6QVD9)
  3-hydroxy-2-methylpropanoate + NAD(+) = 2-methyl-3-oxopropanoate + NADH + H(+) [RHEA:17681]
